Organism: Allorhodopirellula solitaria. Proteins placed by automatic annotation (unreviewed entries).

Sub-pathway: iminoaspartate from L-aspartate (oxidase route)
Step 1 of 1: L-aspartate oxidase (EC 1.4.3.16). Genes: nadB (CA85_17250, A0A5C5YC11)
  L-aspartate + O2 = iminosuccinate + H2O2 [RHEA:25876]

Sub-pathway: nicotinate D-ribonucleotide from nicotinate
Step 1 of 1: nicotinate phosphoribosyltransferase (EC 6.3.4.21). Genes: pncB2 (CA85_07630, A0A5C5YH11)
  5-phospho-alpha-D-ribose 1-diphosphate + nicotinate + ATP + H2O = nicotinate beta-D-ribonucleotide + ADP + phosphate + diphosphate [RHEA:36163]

Sub-pathway: deamido-NAD(+) from nicotinate D-ribonucleotide
Step 1 of 1: nicotinate-nucleotide adenylyltransferase (EC 2.7.7.18). Genes: nadD (CA85_31860, A0A5C5XQU2)
  nicotinate beta-D-ribonucleotide + ATP + H(+) = deamido-NAD(+) + diphosphate [RHEA:22860]

Sub-pathway: NAD(+) from deamido-NAD(+) (L-Gln route)
Step 1 of 1: NAD(+) synthase (glutamine-hydrolyzing) (EC 6.3.5.1). Genes: nadE (CA85_23040, A0A5C5XYU0)
  deamido-NAD(+) + L-glutamine + ATP + H2O = L-glutamate + AMP + diphosphate + NAD(+) + H(+) [RHEA:24384]

Sub-pathway: quinolinate from iminoaspartate
Step 1 of 1: quinolinate synthase (EC 2.5.1.72). Genes: nadA (CA85_39050, A0A5C5X914)
  iminosuccinate + dihydroxyacetone phosphate = quinolinate + phosphate + 2 H2O + H(+) [RHEA:25888]

Not placed at a step:
Other members. Genes: nadC (CA85_34710, A0A5C5XQF2)

Pathway: NAD(+) biosynthesis (cofactor biosynthesis) in Allorhodopirellula solitaria.
